Sulfur metabolism in Corynebacterium xerosis NBRC 16721
Subsystem of EMBL GEMs Corynebacterium xerosis NBRC 16721, a genome-scale metabolic model of Corynebacterium xerosis NBRC 16721. It holds 4 reactions and 3 genes.
The model file names no subsystems; reactions are grouped by the subsystem or pathway that their identifiers have in BiGG, VMH, KEGG or MetaCyc, so a group may be only a fragment of its pathway.

reaction | equation | compartment | EC | gene rule | PMID
FDMOtau: FMNH2 dependent monooxygenase | Reduced FMN + O2 + Taurine -> Aminoacetaldehyde + FMN + H+ + H2O + Sulfite | cytosol | - | - | -
ALDD31: Aminoacetaldehyde oxidation | Aminoacetaldehyde + H2O + NAD+ -> Glycine + 2 H+ + NADH | cytosol | - | exaC [WP_046650777_1] | -
MSHAMID | H2O + Bimane conjugated mycothiol (mtb) -> 1D-myo-inositol 2-deoxy-D-glucopyranoside + Acetyl-cystine-bimane | cytosol | - | mca [WP_082718958_1] | -
MSHS: Mycothiol synthase | Acetyl-CoA + Cys-1D-myo-inositol 2-deoxy-D-glucopyranoside -> CoA + Mycothiol (reduced) | cytosol | - | mshD [WP_046650201_1] | -

Genes: exaC, mca, mshD